Organism: Penicillium solitum. Proteins placed by automatic annotation (unreviewed entries).

Sub-pathway: (R)-pantoate from 3-methyl-2-oxobutanoate
Step 1 of 2: 3-methyl-2-oxobutanoate hydroxymethyltransferase (EC 2.1.2.11). Genes: PENSOL_c024G10378 (A0A1V6QZR9), PENSOL_c002G08389 (A0A1V6RL10)
  (6R)-5,10-methylene-5,6,7,8-tetrahydrofolate + 3-methyl-2-oxobutanoate + H2O = 2-dehydropantoate + (6S)-5,6,7,8-tetrahydrofolate [RHEA:11824]

Sub-pathway: (R)-pantothenate from (R)-pantoate and beta-alanine
Step 1 of 1: pantoate--beta-alanine ligase (AMP-forming) (EC 6.3.2.1). Genes: PENSOL_c067G02992 (A0A1V6QJW6)
  (R)-pantoate + beta-alanine + ATP = (R)-pantothenate + AMP + diphosphate + H(+) [RHEA:10912]

Pathway: (R)-pantothenate biosynthesis (cofactor biosynthesis) in Penicillium solitum.
